Organism: Arabidopsis thaliana
Source: MapMan bin assignment (Mercator4 X4, Ensembl Plants 39)

Genes assigned to this bin (2):
- AT1G61790 (Oligosaccharyltransferase complex/magnesium transporter family protein)
- AT1G11560 (Oligosaccharyltransferase complex/magnesium transporter family protein)

MapMan bin: Protein modification > N-linked glycosylation > oligosaccharyl transferase (OST) complex > OST3/6 component
Identifier: 18.1.5.3
Parent bin: Protein modification > N-linked glycosylation > oligosaccharyl transferase (OST) complex
